Organism: Drosophila simulans. Proteins placed by automatic annotation (unreviewed entries).

Sub-pathway: UDP-alpha-D-xylose from UDP-alpha-D-glucuronate
Step 1 of 1: UDP-glucuronate decarboxylase (EC 4.1.1.35). Genes: Dsim\GD14057 (Dsim_GD14057, B4QLJ2)
  UDP-alpha-D-glucuronate + H(+) = UDP-alpha-D-xylose + CO2 [RHEA:23916]

Pathway: UDP-alpha-D-xylose biosynthesis (nucleotide-sugar biosynthesis) in Drosophila simulans.
